Phospholipid metabolism in Senna tora

Class: Lipid metabolism. Proteins placed by automatic annotation (unreviewed entries).

Other members. Genes: G2W53_017131 (A0A834WK68)
